EMBL GEMs Cephaloticoccus primus CAG34: Cysteine Metabolism
Organism: Cephaloticoccus primus CAG34
10 reactions and 14 genes.
The model file names no subsystems; reactions are grouped by the subsystem or pathway that their identifiers have in BiGG, VMH, KEGG or MetaCyc, so a group may be only a fragment of its pathway.

1. Sulfate adenyltransferase, EC 2.7.7.4
   ATP + GTP + H2O + Sulfate => Adenosine 5'-phosphosulfate + GDP + Phosphate + Diphosphate  (cytosol)
   Genes: WP_068630747.1 or (WP_068628438.1 and WP_082780727.1)

2. Adenylyl-sulfate kinase, EC 2.7.1.25
   Adenosine 5'-phosphosulfate + ATP => ADP + H+ + 3'-Phosphoadenylyl sulfate  (cytosol)
   Genes: WP_082780855.1 or (WP_068628438.1 and WP_082780727.1)

3. Phosphoadenylyl-sulfate reductase (thioredoxin), EC 1.8.4.8
   3'-Phosphoadenylyl sulfate + Reduced thioredoxin => 2 H+ + Adenosine 3',5'-bisphosphate + Sulfite + Oxidized thioredoxin  (cytosol)
   Genes: WP_068628440.1 or WP_068630124.1 or (WP_068628440.1 and WP_068629367.1) or (WP_068628440.1 and WP_068630124.1)

4. 3',5'-bisphosphate nucleotidase, EC 3.1.3.7
   H2O + Adenosine 3',5'-bisphosphate => AMP + Phosphate  (cytosol)
   Genes: WP_068628434.1

5. Cysteine synthase  Thiosulfate, EC 2.5.1.47, 2.5.1.49, 4.2.99.8
   O-Acetyl-L-serine + Reduced thioredoxin + Thiosulfate <=> Acetate + L-Cysteine + H+ + Sulfite + Oxidized thioredoxin  (cytosol)
   Genes: WP_068628945.1

6. Sulfite reductase  NADPH2, EC 1.8.1.2
   5 H+ + 3 NADPH + Sulfite => 3 H2O + Hydrogen sulfide + 3 NADP+  (cytosol)
   Genes: WP_068630178.1

7. Cysteine synthase, EC 2.5.1.65
   O-Acetyl-L-serine + Hydrogen sulfide => Acetate + L-Cysteine + H+  (cytosol)
   Genes: WP_068628945.1 or WP_068630925.1

8. Cysteine synthase, EC 2.5.1.47, 2.5.1.65
   O-Acetyl-L-serine + Hydrogen sulfide => Acetate + L-Cysteine  (cytosol)
   Genes: WP_068628945.1

9. Serine O-acetyltransferase, EC 2.3.1.30
   Acetyl-CoA + L-Serine <=> O-Acetyl-L-serine + CoA  (cytosol)
   Genes: WP_068628947.1 or WP_068629374.1

10. O-acetyl-L-serine sulfhydrylase, EC 2.5.1.47
   O-Acetyl-L-serine + Thiosulfate => Acetate + S-Sulfo-L-cysteine  (cytosol)
   Genes: WP_068628945.1 or WP_082780843.1

Genes: WP_082780855.1, WP_068628438.1, WP_082780727.1, WP_068628945.1, WP_068628434.1, WP_068630925.1, WP_068628440.1, WP_068630124.1, WP_068629367.1, WP_068630747.1, WP_068628947.1, WP_068629374.1, WP_082780843.1, WP_068630178.1